One subsystem of EMBL GEMs Promicromonospora sukumoe 327MFSha3 1, a genome-scale metabolic model of Promicromonospora sukumoe 327MFSha3 1: 120 reactions and 108 genes.
The model file names no subsystems; reactions are grouped by the subsystem or pathway that their identifiers have in BiGG, VMH, KEGG or MetaCyc, so a group may be only a fragment of its pathway.

- (S)-Propane-1,2-diol [extracellular space] <-> (S)-Propane-1,2-diol [cytosol]. S-Propane-1,2-diol facilitated transport, no gene assigned.
- H2O + 2-Hydroxyhepta-2-4-dienedioate -> 2,4-Dihydroxyhept-2-enedioate in the cytosol. 2hh24dd hydratase, encoded by WP_020013052.1 or WP_020015468.1.
- 2,4-Dihydroxyhept-2-enedioate -> Pyruvate + Succinic semialdehyde in the cytosol. 2,4-dihydroxyhept-2-ene-1,7-dioic acid aldolase (EC 4.1.2.52), encoded by WP_020013053.1.
- 2-Dehydro-3-deoxy-D-galactonate 6-phosphate <-> Glyceraldehyde 3-phosphate + Pyruvate in the cytosol. 2-dehydro-3-deoxy-6-phosphogalactonate aldolase (EC 4.1.2.55), encoded by WP_020016206.1.
- Methylisocitrate <-> Pyruvate + Succinate in the cytosol. Methylisocitrate lyase (EC 4.1.3.30), encoded by WP_020017890.1.
- Succinyl-CoA + 3-Methylbutanoic acid <-> Succinate + Isovaleryl-CoA in the cytosol. 3-oxoacid CoA-transferase (Succinyl-CoA: 3-methylbutanoate), no gene assigned.
- 4-Methyl-2-oxopentanoate + CoA + Ferredoxin (oxidized form 4:2) <-> CO2 + H+ + Isovaleryl-CoA + Ferredoxin (reduced form 4:2) in the cytosol. 4-methyl-2-oxopentaoate dehydrogenase (ferredoxin), no gene assigned.
- 2-Oxobutanoate + CoA + Ferredoxin (oxidized form 4:2) <-> CO2 + H+ + Propanoyl-CoA + Ferredoxin (reduced form 4:2) in the cytosol. Pyruvate synthase, no gene assigned.
- (S)-3-Methyl-2-oxopentanoate + CoA + Ferredoxin (oxidized form 4:2) <-> CO2 + H+ + 2-Methylbutanoyl-CoA + Ferredoxin (reduced form 4:2) in the cytosol. 3-methyl-2-oxopentanoate dehydrogenase (ferredoxin), no gene assigned.
- H2O + Oxaloacetate + Propanoyl-CoA -> 2-Methylcitrate + CoA + H+ in the cytosol. 2-methylcitrate synthase (EC 2.3.3.5), no gene assigned.
- 2-Methylcitrate -> Cis-2-Methylaconitate + H2O in the cytosol. 2-methylcitrate dehydratase (EC 4.2.1.79), encoded by WP_020017891.1.
- Cis-2-Methylaconitate + H2O <-> Methylisocitrate in the cytosol. 2-methylisocitrate dehydratase (EC 4.2.1.99), no gene assigned.
- 3-hydroxycinnamic acid + H+ + NADH + O2 -> 2,3-dihydroxicinnamic acid + H2O + NAD+ in the cytosol. 3-hydroxycinnamate hydroxylase (EC 1.14.13.127), encoded by WP_020015036.1.
- 2,3-dihydroxicinnamic acid + O2 -> H+ + 2-hydroxy-6-ketononatrienedioate in the cytosol. 2,3-dihydroxycinnamate 1,2-dioxygenase (EC 1.13.11.16), no gene assigned.
- H2O + 2-hydroxy-6-ketononatrienedioate -> Fumarate + H+ + 2-Oxopent-4-enoate in the cytosol. 2-hydroxy-6-ketononotrienedioate hydrolase (EC 3.7.1.14), encoded by WP_020013799.1 or WP_020015477.1.
- H2O + 2-Oxopent-4-enoate -> 4-Hydroxy-2-oxopentanoate in the cytosol. 2-oxopent-4-enoate hydratase (EC 4.2.1.80), encoded by WP_020013052.1.
- 3-(3-hydroxy-phenyl)propionate + H+ + NADH + O2 -> 3-(2,3-Dihydroxyphenyl)propanoate + H2O + NAD+ in the cytosol. 3-(3-hydroxy-phenyl)propionate hydroxylase (EC 1.14.13.127), encoded by WP_020015036.1.
- 3-(2,3-Dihydroxyphenyl)propanoate + O2 -> H+ + 2-Hydroxy-6-oxonona-2,4-diene-1,9-dioate in the cytosol. 2,3-dihydroxypheylpropionate 1,2-dioxygenase (EC 1.13.11.16), no gene assigned.
- H2O + 2-Hydroxy-6-oxonona-2,4-diene-1,9-dioate -> H+ + 2-Oxopent-4-enoate + Succinate in the cytosol. 2-hydroxy-6-ketonona-2,4-dienedioic acid hydrolase (EC 3.7.1.14), encoded by WP_020013799.1 or WP_020015477.1.
- 5-Dehydro-D-gluconate + H+ + NADPH <-> D-Gluconate + NADP+ in the cytosol. 5-dehydro-D-gluconate reductase (EC 1.1.1.69), encoded by WP_020014485.1 or WP_020017226.1.
- ATP + D-Gluconate -> 6-Phospho-D-gluconate + ADP + H+ in the cytosol. Gluconokinase (EC 2.7.1.12), encoded by WP_020015152.1.
- N-acetylmuramate 6-phosphate + H2O -> N-Acetyl-D-glucosamine 6-phosphate + D-Lactate in the cytosol. N-acetylmuramate 6-phosphate hydrolase (EC 4.2.1.126), encoded by WP_020013673.1.
- N-Acetyl-D-glucosamine 6-phosphate + H2O -> Acetate + D-Glucosamine 6-phosphate in the cytosol. N-acetylglucosamine-6-phosphate deacetylase (EC 3.5.1.25), encoded by WP_020017628.1.
- D-Glucosamine 6-phosphate + H2O -> D-Fructose 6-phosphate + Ammonium in the cytosol. Glucosamine-6-phosphate deaminase (EC 3.5.99.6), encoded by WP_020013284.1.
- D-Fructose 6-phosphate + H2O -> D-Fructose + Phosphate in the cytosol. D-fructose 6-phosphate phosphatase, encoded by WP_020014108.1.
- ATP + D-Fructose -> ADP + D-Fructose 6-phosphate + H+ in the cytosol. Hexokinase (D-fructose:ATP) (EC 2.7.1.4), encoded by WP_026365905.1.
- D-Mannose 6-phosphate <-> D-Fructose 6-phosphate in the cytosol. Mannose-6-phosphate isomerase (EC 5.3.1.8), encoded by WP_020017723.1 or WP_026365316.1.
- D-Glucose <-> D-Fructose in the cytosol. Xylose isomerase (EC 5.3.1.5), encoded by WP_020017233.1.
- N-Acetyl-D-mannosamine 6-phosphate <-> N-Acetyl-D-glucosamine 6-phosphate in the cytosol. N-acetylmannosamine 6-phosphate epimerase (EC 5.1.3.9), no gene assigned.
- Adenosine + H2O -> Adenine + D-Ribose in the cytosol. Adenosine hydrolase (EC 3.2.2.8), encoded by WP_020013459.1.
- ATP + D-Ribose -> ADP + H+ + Alpha-D-Ribose 5-phosphate in the cytosol. Ribokinase (EC 2.7.1.15), encoded by WP_020014043.1 or WP_020016390.1 or WP_033327008.1.
- H2O + Alpha-D-Ribose 5-phosphate -> Phosphate + D-Ribose in the cytosol. Ribose 5-phosphate phosphatase, encoded by WP_020014108.1.
- H2O + NADP+ + Propanal -> 2 H+ + NADPH + Propionate (n-C3:0) in the cytosol. Aldehyde dehydrogenase (propanal, NADP), encoded by WP_020016475.1.
- Butanal + H2O + NAD+ -> Butyrate (n-C4:0) + 2 H+ + NADH in the cytosol. Aldehyde dehydrogenase (butanal, NAD), encoded by WP_020014413.1.
- Allantoate + 2 H+ + 2 H2O -> CO2 + 2 Ammonium + (-)-Ureidoglycolate in the cytosol. Allantoate amidohydrolase (EC 3.5.3.9), encoded by WP_020013841.1 or WP_084468053.1.
- D-Altronate -> 2-Dehydro-3-deoxy-D-gluconate + H2O in the cytosol. Altronate hydrolase (EC 4.2.1.7), encoded by WP_033326937.1.
- 2-Dehydro-3-deoxy-D-gluconate + ATP -> 2-Dehydro-3-deoxy-D-gluconate 6-phosphate + ADP + H+ in the cytosol. 2-dehydro-3-deoxygluconokinase (EC 2.7.1.45), encoded by WP_020015865.1.
- N-Acetyl-D-mannosamine + ATP -> N-Acetyl-D-mannosamine 6-phosphate + ADP + H+ in the cytosol. N-acetyl-D-mannosamine kinase (EC 2.7.1.60), no gene assigned.
- L-Arabinose <-> L-Ribulose in the cytosol. L-arabinose isomerase (EC 5.3.1.4), encoded by WP_020015981.1.
- ATP + L-Ribulose -> ADP + H+ + L-Ribulose 5-phosphate in the cytosol. L-ribulokinase (L-ribulose) (EC 2.7.1.16), encoded by WP_020015979.1.
- L-Ribulose 5-phosphate <-> D-Xylulose 5-phosphate in the cytosol. L-ribulose-phosphate 4-epimerase (EC 5.1.3.4), encoded by WP_020015980.1.
- L-Arginine + H2O -> L-Citrulline + Ammonium in the cytosol. Arginine deiminase (EC 3.5.3.6), encoded by WP_020016426.1 or WP_020018325.1.
- H2O + 6pgg c -> D-Glucose 6-phosphate + D-Glucose in the cytosol. 6-phospho-beta-glucosidase, encoded by WP_020014314.1.
- D-Glucose 1-phosphate <-> D-Glucose 6-phosphate in the cytosol. Phosphoglucomutase (EC 5.4.2.5), encoded by WP_020017473.1.
- D-Glucose 6-phosphate + UDPglucose -> H+ + Alpha,alpha'-Trehalose 6-phosphate + UDP in the cytosol. Alpha,alpha-trehalose-phosphate synthase (UDP-forming) (EC 2.4.1.15), encoded by WP_033327615.1.
- H2O + Alpha,alpha'-Trehalose 6-phosphate -> D-Glucose 6-phosphate + D-Glucose in the cytosol. Trehalose-6-phosphate hydrolase (EC 3.2.1.93), encoded by WP_020014312.1.
- H2O + Cyclic diguanosine monophosphate -> H+ + 5-Phosphoguanylyl(3->5)guanosine in the cytosol. 3,5-cyclic-nucleotide phosphodiesterase, encoded by WP_020013043.1 or WP_020013125.1 or WP_020013771.1 or WP_026366019.1.
- Cytidine + H2O -> Cytosine + D-Ribose in the cytosol. Cytidine hydrolase (EC 3.2.2.8), encoded by WP_020013459.1 or WP_020017008.1.
- ATP + Deoxyribose -> 2-Deoxy-D-ribose 5-phosphate + ADP + H+ in the cytosol. Deoxyribokinase (EC 2.7.1.15), encoded by WP_033327008.1.
- 2-Deoxy-D-ribose 5-phosphate -> Acetaldehyde + Glyceraldehyde 3-phosphate in the cytosol. Deoxyribose-phosphate aldolase (EC 4.1.2.4), encoded by WP_020013410.1 or WP_020016389.1.
- Acetaldehyde + H2O + NAD+ -> Acetate + 2 H+ + NADH in the cytosol. Aldehyde dehydrogenase (acetaldehyde, NAD) (EC 1.2.1.5), encoded by WP_020013982.1 or WP_020014413.1 or WP_020016475.1.
- Acetaldehyde + H2O + NADP+ -> Acetate + 2 H+ + NADPH in the cytosol. Aldehyde dehydrogenase (acetaldehyde, NADP) (EC 1.2.1.5), encoded by WP_020016475.1.
- D-Galactarate -> 5-Dehydro-4-deoxy-D-glucarate + H2O in the cytosol. Galactarate dehydratase (EC 4.2.1.42), encoded by WP_033326937.1.
- 5-Dehydro-4-deoxy-D-glucarate -> 2-Hydroxy-3-oxopropanoate + Pyruvate in the cytosol. 5-dehydro-4-deoxyglucarate aldolase (EC 4.1.2.20), no gene assigned.
- Hydroxypyruvate <-> 2-Hydroxy-3-oxopropanoate in the cytosol. Hydroxypyruvate isomerase (EC 5.3.1.22), encoded by WP_020017046.1.
- 2-Hydroxy-3-oxopropanoate + H+ + NADH <-> (R)-Glycerate + NAD+ in the cytosol. Tartronate semialdehyde reductase (EC 1.1.1.60), encoded by WP_020017045.1.
- D-Galactonate -> 2-Dehydro-3-deoxy-D-galactonate + H2O in the cytosol. Galactonate dehydratase (EC 4.2.1.6), encoded by WP_020016206.1 or WP_020016207.1.
- 2-Dehydro-3-deoxy-D-galactonate + ATP -> 2-Dehydro-3-deoxy-D-galactonate 6-phosphate + ADP + H+ in the cytosol. 2-dehydro-3-deoxygalactonokinase (EC 2.7.1.58), encoded by WP_020016205.1.
- H2O + Melibiose -> D-Galactose + D-Glucose in the cytosol. A-galactosidase (melibiose) (EC 3.2.1.22), encoded by WP_020013212.1 or WP_020014505.1 or WP_020017029.1 or WP_020017617.1.
- ATP + D-Galactose <-> ADP + Alpha-D-Galactose 1-phosphate + H+ in the cytosol. Galactokinase (EC 2.7.1.6), encoded by WP_020016305.1.
- Alpha-D-Galactose 1-phosphate + UDPglucose <-> D-Glucose 1-phosphate + UDPgalactose in the cytosol. UDPglucose--hexose-1-phosphate uridylyltransferase (EC 2.7.7.12), no gene assigned.
- UDPglucose <-> UDPgalactose in the cytosol. UDPglucose 4-epimerase (EC 5.1.3.2), encoded by WP_020013126.1 or WP_020015326.1 or WP_020016247.1 or WP_026365364.1.
- D-Glucarate -> 5-Dehydro-4-deoxy-D-glucarate + H2O in the cytosol. Glucarate dehydratase (EC 4.2.1.40), encoded by WP_020017162.1 or WP_051109657.1.
- D-Glucuronate <-> D-Fructuronate in the cytosol. Glucuronate isomerase (D-glucuronate) (EC 5.3.1.12), encoded by WP_020015882.1.
- D-Mannonate + NAD+ <-> D-Fructuronate + H+ + NADH in the cytosol. Mannonate oxidoreductase (EC 1.1.1.57), encoded by WP_020013806.1.
- D-Galacturonate <-> D-Tagaturonate in the cytosol. Glucuronate isomerase (D-galacturonate) (EC 5.3.1.12), encoded by WP_020015882.1.
- D-Altronate + NAD+ <-> H+ + NADH + D-Tagaturonate in the cytosol. Tagaturonate reductase (EC 1.1.1.58), no gene assigned.
- H+ + Hydroxypyruvate + NADH -> (R)-Glycerate + NAD+ in the cytosol. Hydroxypyruvate reductase (NADH) (EC 1.1.1.81), encoded by WP_020013766.1 or WP_020015225.1 or WP_084467996.1.
- H+ + Hydroxypyruvate + NADPH -> (R)-Glycerate + NADP+ in the cytosol. Hydroxypyruvate reductase (NADPH) (EC 1.1.1.81), encoded by WP_084467996.1.
- 5-Dehydro-D-gluconate + H+ + NADH <-> L-Idonate + NAD+ in the cytosol. L-idonate 5-dehydrogenase (EC 1.1.1.366), encoded by WP_020013179.1.
- 5-Dehydro-D-gluconate + H+ + NADPH -> L-Idonate + NADP+ in the cytosol. L-indonate 5-dehydrogenase (NADP) (EC 1.1.1.264), encoded by WP_020013179.1.
- Myo-Inositol + NADP+ <-> H+ + NADPH + 2-Inosose in the cytosol. Ketoinositol reductase, encoded by WP_020015889.1 or WP_033327884.1.
- H2O + Lactose -> D-Galactose + D-Glucose in the cytosol. B-galactosidase (EC 3.2.1.23), encoded by WP_020013551.1 or WP_020014472.1 or WP_020014979.1 or WP_020014994.1 or WP_020015872.1.
- H2O + Lactose -> D-Galactose + D-Glucose in the periplasm. B-galactosidase (EC 3.2.1.23), encoded by WP_020014472.1.
- H+ + (S)-Methylmalonyl-CoA -> CO2 + Propanoyl-CoA in the cytosol. Methylmalonyl-CoA decarboxylase (EC 4.1.1.9), no gene assigned.
- D-Mannonate -> 2-Dehydro-3-deoxy-D-gluconate + H2O in the cytosol. D-mannonate hydrolyase (EC 4.2.1.8), encoded by WP_020013550.1.
- H+ + NADPH + O2 + Phenylacetyl-CoA -> H2O + NADP+ + Ring 1,2-epoxyphenylacetyl-CoA in the cytosol. Ring 1,2-phenylacetyl-CoA epoxidase (NADPH), encoded by WP_020016346.1 and WP_020016347.1 and WP_020016348.1 and WP_020016349.1 and WP_020016350.1.
- Ring 1,2-epoxyphenylacetyl-CoA <-> 2-oxepin-2(3H)-ylideneacetyl-CoA in the cytosol. Ring 1,2-epoxyphenylacetyl-CoA isomerase (oxepin-CoA forming), no gene assigned.
- 2-oxepin-2(3H)-ylideneacetyl-CoA + 2 H2O + NADP+ -> 3-oxo-5,6-dehydrosuberyl-CoA + 2 H+ + NADPH in the cytosol. Oxepin-CoA hydrolase/ 3-oxo-5,6-dehydrosuberyl-CoA semialdehyde dehydrogenase (NADP+), encoded by WP_020016354.1.
- 3-oxo-5,6-dehydrosuberyl-CoA + CoA -> 2,3-dehydroadipyl-CoA + Acetyl-CoA in the cytosol. 3-oxo-5,6-dehydrosuberyl-CoA thiolase (EC 2.3.1.223), no gene assigned.
- 2,3-dehydroadipyl-CoA + H2O <-> (3S)-3-Hydroxyadipyl-CoA in the cytosol. 2,3-dehydroadipyl-CoA hydratase (EC 4.2.1.17), encoded by WP_020014573.1 or WP_020017153.1 or WP_026365869.1.
- (3S)-3-Hydroxyadipyl-CoA + NAD+ <-> H+ + NADH + 3-Oxoadipyl-CoA in the cytosol. 3-hydroxyadipyl-CoA dehydrogenase (NAD+) (EC 1.1.1.35), no gene assigned.
- 2-Phosphoglycolate + H2O -> Glycolate + Phosphate in the cytosol. Phosphoglycolate phosphatase (EC 3.1.3.18), encoded by WP_020014517.1 or WP_020016550.1 or WP_020017501.1.
- Glycolate + Ubiquinone-8 -> Glyoxylate + Ubiquinol-8 in the cytosol. Glycolate oxidase, encoded by WP_020014437.1 or (WP_020012915.1 and WP_020012916.1 and WP_020012917.1).
- Glycolate + Menaquinone 8 -> Glyoxylate + Menaquinol 8 in the cytosol. Glycolate oxidase, encoded by WP_020014437.1 or (WP_020012915.1 and WP_020012916.1 and WP_020012917.1).
- 2-Demethylmenaquinone 8 + Glycolate -> 2-Demethylmenaquinol 8 + Glyoxylate in the cytosol. Glycolate oxidase, encoded by WP_020014437.1 or (WP_020012915.1 and WP_020012916.1 and WP_020012917.1).
- D-Mannose 1-phosphate <-> D-Mannose 6-phosphate in the cytosol. Phosphomannomutase (EC 5.4.2.8), encoded by WP_020013434.1 or WP_020016147.1 or WP_020017718.1.
- H2O + D-Mannose 6-phosphate -> D-Mannose + Phosphate in the cytosol. Mannose 6-phosphate phosphatase, encoded by WP_020012920.1 or WP_020014108.1.
- ATP + D-Mannose -> ADP + H+ + D-Mannose 6-phosphate in the cytosol. Hexokinase (D-mannose:ATP) (EC 2.7.1.7), no gene assigned.
- L-Rhamnose <-> L-Rhamnulose in the cytosol. L-rhamnose isomerase (EC 5.3.1.14), encoded by WP_020015903.1.
- ATP + L-Rhamnulose -> ADP + H+ + L-Rhamnulose 1-phosphate in the cytosol. Rhamnulokinase (EC 2.7.1.5), encoded by WP_020015905.1.
- L-Rhamnulose 1-phosphate <-> Dihydroxyacetone phosphate + L-Lactaldehyde in the cytosol. Rhamnulose-1-phosphate aldolase (EC 4.1.2.19), no gene assigned.
- H2O + L-Lactaldehyde + NAD+ -> 2 H+ + L-Lactate + NADH in the cytosol. Lactaldehyde dehydrogenase (EC 1.2.1.22), encoded by WP_020014413.1 or WP_020016475.1.
- H2O + Sucrose -> D-Fructose + D-Glucose in the cytosol. Sucrose hydrolyzing enzyme (EC 3.2.1.48), encoded by WP_020015061.1.
- H2O + Trehalose -> 2 D-Glucose in the periplasm. Alpha,alpha-trehalase (periplasm) (EC 3.2.1.28), encoded by WP_020014426.1 or WP_020015150.1.
- H2O + Uridine -> D-Ribose + Uracil in the cytosol. Uridine hydrolase (EC 3.2.2.3), encoded by WP_020013459.1 or WP_020017008.1.
- D-Xylose <-> D-Xylulose in the cytosol. Xylose isomerase (EC 5.3.1.5), encoded by WP_020017233.1.
- ATP + D-Xylulose -> ADP + H+ + D-Xylulose 5-phosphate in the cytosol. Xylulokinase (EC 2.7.1.17), encoded by WP_020017234.1.
- Maltose + Maltotriose -> D-Glucose + Maltotetraose in the cytosol. Amylomaltase (maltotriose) (EC 2.4.1.25), encoded by WP_020018153.1.
- Maltose + Maltotetraose -> D-Glucose + Maltopentaose in the cytosol. Amylomaltase (maltotetraose) (EC 2.4.1.25), encoded by WP_020018153.1.
- Maltose + Maltopentaose -> D-Glucose + Maltohexaose in the cytosol. Amylomaltase (maltopentaose) (EC 2.4.1.25), encoded by WP_020018153.1.
- Maltose + Maltohexaose -> D-Glucose + Maltoheptaose in the cytosol. Amylomaltase (maltohexaose) (EC 2.4.1.25), encoded by WP_020018153.1.
- H2O + Maltoheptaose -> D-Glucose + Maltohexaose in the cytosol. Maltodextrin glucosidase (maltoheptaose) (EC 3.2.1.20), encoded by WP_020017617.1.
- H2O + Maltohexaose -> D-Glucose + Maltopentaose in the cytosol. Maltodextrin glucosidase (maltohexaose) (EC 3.2.1.20), encoded by WP_020017617.1.
- H2O + Maltopentaose -> D-Glucose + Maltotetraose in the cytosol. Maltodextrin glucosidase (maltopentaose) (EC 3.2.1.74), encoded by WP_020017617.1.
- H2O + Maltotetraose -> D-Glucose + Maltotriose in the cytosol. Maltodextrin glucosidase (maltotetraose), encoded by WP_020017617.1.
- H2O + Maltotriose -> D-Glucose + Maltose in the cytosol. Maltodextrin glucosidase (maltotriose) (EC 3.2.1.20), encoded by WP_020017617.1.
- Trehalose <-> Maltose in the cytosol. Maltose trehalose isomerase (EC 5.4.99.16), encoded by WP_020017590.1 or WP_020017591.1.
- Maltotetraose -> Maltosyltrehalose in the cytosol. Maltooligosyltrehalose synthase (maltotetraose), no gene assigned.
- H2O + Maltosyltrehalose -> Maltose + Trehalose in the cytosol. Maltooligosyltrehalose trehalohydrolase (maltosyltrehalose), encoded by WP_020014134.1.
- Maltopentaose -> Maltotriosyltrehalose in the cytosol. Maltooligosyltrehalose synthase (maltopentaose), no gene assigned.
- H2O + Maltotriosyltrehalose -> Maltotriose + Trehalose in the cytosol. Maltooligosyltrehalose trehalohydrolase (maltotriosyltrehalose), encoded by WP_020014134.1.
- Maltohexaose -> Maltotetraosyltrehalose in the cytosol. Maltooligosyltrehalose synthase (maltohexaose), no gene assigned.
- H2O + Maltotetraosyltrehalose -> Maltotetraose + Trehalose in the cytosol. Maltooligosyltrehalose trehalohydrolase (maltotetraosyltrehalose), encoded by WP_020014134.1.
- Maltoheptaose -> Maltopentaosyltrehalose in the cytosol. Maltooligosyltrehalose synthase (maltoheptaose), no gene assigned.
- H2O + Maltopentaosyltrehalose -> Maltopentaose + Trehalose in the cytosol. Maltooligosyltrehalose trehalohydrolase (maltopentaosyltrehalose), encoded by WP_020014134.1.
- Formyl-CoA + Oxalate <-> Formate + Oxalyl-CoA in the cytosol. Formyl-CoA Transferase (EC 2.8.3.16), encoded by WP_020014045.1.
- H+ + Oxalyl-CoA -> CO2 + Formyl-CoA in the cytosol. Oxalyl-CoA decarboxylase (EC 4.1.1.8), no gene assigned.
- Glycerol 3-phosphate + H2O -> Glycerol + Phosphate in the cytosol. Glycerol-3-phosphatase (EC 3.1.3.21), encoded by WP_020014108.1.
- ATP + Glycerol -> ADP + Glycerol 3-phosphate + H+ in the cytosol. Glycerol kinase (EC 2.7.1.30), encoded by WP_020015964.1.

Subsystem: Alternate Carbon Metabolism